Siroheme biosynthesis in Ruegeria conchae

Class: Porphyrin-containing compound metabolism. Proteins placed by automatic annotation (unreviewed entries).

Other members. Genes: CLV75_2910 (A0A497ZK92), CLV75_0051 (A0A497ZL30)
